A KEGG organism pathway
Organism: Parvicella tangerina (Prokaryotes > Bacteria > Bacteroidota > Parvicella)
Projected from a reference pathway through KEGG orthologs, so not all of it need apply to this organism.
Only part of this genome's gene assignments is listed here.

[Reactions]
- L-Aspartate => 4-Phospho-L-aspartate. ATP + L-Aspartate <=> ADP + 4-Phospho-L-aspartate (R00480, EC 2.7.2.4). Catalysed by aspartate kinase: lysC_1 (CRYO30217_00051), lysC_2 (CRYO30217_00673).
- Sulfate => Adenylyl sulfate. ATP + Sulfate <=> Diphosphate + Adenylyl sulfate (R00529, EC 2.7.7.4). Catalysed by sulfate adenylyltransferase subunit 1: cysNC (CRYO30217_03113); sulfate adenylyltransferase subunit 2: cysD (CRYO30217_03111).
- Pyruvate + L-Aspartate 4-semialdehyde => (2S,4S)-4-Hydroxy-2,3,4,5-tetrahydrodipicolinate. L-Aspartate 4-semialdehyde + Pyruvate <=> (2S,4S)-4-Hydroxy-2,3,4,5-tetrahydrodipicolinate + H2O (R10147, EC 4.3.3.7). Catalysed by 4-hydroxy-tetrahydrodipicolinate synthase: dapA (CRYO30217_01556).
- (2S,4S)-4-Hydroxy-2,3,4,5-tetrahydrodipicolinate => 2,3,4,5-Tetrahydrodipicolinate. 2,3,4,5-Tetrahydrodipicolinate + NAD+ + H2O <=> (2S,4S)-4-Hydroxy-2,3,4,5-tetrahydrodipicolinate + NADH + H+ (R04198, EC 1.17.1.8). Catalysed by 4-hydroxy-tetrahydrodipicolinate reductase: dapB (CRYO30217_01611).
- (2S,4S)-4-Hydroxy-2,3,4,5-tetrahydrodipicolinate => 2,3,4,5-Tetrahydrodipicolinate. 2,3,4,5-Tetrahydrodipicolinate + NADP+ + H2O <=> (2S,4S)-4-Hydroxy-2,3,4,5-tetrahydrodipicolinate + NADPH + H+ (R04199, EC 1.17.1.8). Catalysed by 4-hydroxy-tetrahydrodipicolinate reductase: dapB.

[Other genes on the map]
- asd2 (CRYO30217_03310): Aspartate-semialdehyde dehydrogenase 2 [K00133; EC 1.2.1.11]

This pathway is Monobactam biosynthesis - Parvicella tangerina.
KEGG pathway ptan00261
Class: Metabolism > Biosynthesis of other secondary metabolites
